Bacterial chemotaxis - Exiguobacterium sibiricum
KEGG pathway esi02030
Organism: Exiguobacterium sibiricum (Prokaryotes > Bacteria > Bacilli > Exiguobacterium)
Genes are placed on KEGG's reference pathway by orthology. The organism may not use every step.
Class: Cellular Processes > Cell motility

Chemotaxis is the process by which cells sense chemical gradients in their environment and then move towards more favorable conditions. In chemotaxis, events at the receptors control autophosphorylation of the CheA histidine kinase, and the phosphohistidine is the substrate for the response regulator CheY, which catalyzes the transfer of the phosphoryl group to a conserved aspartate. The resulting CheY-P can interact with the switch mechanism in the motor. This interaction causes a change in behavior, such as in direction or speed of rotation of flagella.

## Interactions and regulation (reference wiring, genes placed by orthology)
Key: -> activation, -| inhibition, => induced expression, =| repressed expression, --- binding, -+- dissociation, ..> indirect effect, -/- lost interaction, ... state change.
Exig_1857 [cheA] -> Exig_1866 [cheY]; Exig_0985 [cheV] (phosphorylation)
Exig_1866 [cheY] ..> the complex of Exig_1867 [fliN] + Exig_1868 [fliM] + Exig_1878 [fliG]
Exig_1866 [cheY] -+- Exig_1855 [cheC]
Exig_1855 [cheC] --- Exig_1854 [cheD]
Exig_1854 [cheD] -> Exig_0172 [mcp] group (Exig_0172 [mcp], Exig_0223 [mcp], Exig_0279 [mcp], Exig_1417 [mcp], Exig_1508 [mcp], Exig_2444 [mcp], Exig_2501 [mcp])
Exig_0172 [mcp] group -> the complex of Exig_1856 [cheW] + Exig_1857 [cheA]
the complex of Exig_1867 [fliN] + Exig_1868 [fliM] + Exig_1878 [fliG] ..> the complex of Exig_2880 [motA] + Exig_2881 [motB]
Exig_1796 [cheR] -> Exig_0172 [mcp] group (methylation, inhibition)
Exig_1867 [fliN] -| Exig_1866 [cheY] (dephosphorylation)
D-Ribose -> Exig_0838 [rbsB]/Exig_2383 [rbsB]

## Genes
Exig_0172: methyl-accepting chemotaxis sensory transducer [K03406]
Exig_0223: methyl-accepting chemotaxis sensory transducer with Cache sensor [K03406]
Exig_0279: methyl-accepting chemotaxis sensory transducer [K03406]
Exig_1417: methyl-accepting chemotaxis sensory transducer [K03406]
Exig_1508: methyl-accepting chemotaxis sensory transducer [K03406]
Exig_2444: methyl-accepting chemotaxis sensory transducer [K03406]
Exig_2501: methyl-accepting chemotaxis sensory transducer with Cache sensor [K03406]
Exig_0838: periplasmic binding protein/LacI transcriptional regulator [K10439]
Exig_2383: periplasmic binding protein/LacI transcriptional regulator [K10439]
Exig_1857: CheA signal transduction histidine kinase [K03407; EC 2.7.13.3]
Exig_1856: CheW protein [K03408]
Exig_1866: response regulator receiver protein [K03413]
Exig_1855: CheC, inhibitor of MCP methylation [K03410]
Exig_0985: response regulator receiver modulated CheW protein [K03415]
Exig_1854: CheD [K03411; EC 3.5.1.44]
Exig_1796: MCP methyltransferase, CheR-type [K00575; EC 2.1.1.80]
Exig_1878: flagellar motor switch protein FliG [K02410]
Exig_1868: flagellar motor switch protein FliM [K02416]
Exig_1867: CheC, inhibitor of MCP methylation / FliN fusion protein [K02417]
Exig_2880: MotA/TolQ/ExbB proton channel [K02556]
Exig_2881: OmpA/MotB domain protein [K02557]
